Aminoacyl-tRNA biosynthesis - Actinomyces howellii
KEGG pathway ahw00970
Organism: Actinomyces howellii (Prokaryotes > Bacteria > Actinomycetota > Actinomyces)
Projected from a reference pathway through KEGG orthologs, so not all of it need apply to this organism.
Class: Genetic Information Processing > Translation

[Reactions]
  L-Tyrosine => L-Tyrosyl-tRNA(Tyr). ATP + L-Tyrosine + tRNA(Tyr) <=> AMP + Diphosphate + L-Tyrosyl-tRNA(Tyr) (R02918, EC 6.1.1.1). Catalysed by tyrosyl-tRNA synthetase: tyrS (NCTC11636_00660).
  L-Alanine => L-Alanyl-tRNA. ATP + L-Alanine + tRNA(Ala) <=> AMP + Diphosphate + L-Alanyl-tRNA (R03038, EC 6.1.1.7). Catalysed by alanyl-tRNA synthetase: alaS (NCTC11636_00300).
  L-Arginine => L-Arginyl-tRNA(Arg). ATP + L-Arginine + tRNA(Arg) <=> AMP + Diphosphate + L-Arginyl-tRNA(Arg) (R03646, EC 6.1.1.19). Catalysed by arginyl-tRNA synthetase: argS (NCTC11636_02484).
  L-Asparaginyl-tRNA(Asn) => L-Aspartyl-tRNA(Asn). L-Asparaginyl-tRNA(Asn) + L-Glutamate + Orthophosphate + ADP <=> L-Aspartyl-tRNA(Asn) + L-Glutamine + ATP + H2O (R04212, EC 6.3.5.6). Catalysed by aspartyl-tRNA(Asn)/glutamyl-tRNA(Gln) amidotransferase subunit A: gatA (NCTC11636_02592); aspartyl-tRNA(Asn)/glutamyl-tRNA(Gln) amidotransferase subunit B: gatB (NCTC11636_02593); aspartyl-tRNA(Asn)/glutamyl-tRNA(Gln) amidotransferase subunit C: gatC (NCTC11636_02591).
  L-Cysteine => L-Cysteinyl-tRNA(Cys). ATP + L-Cysteine + tRNA(Cys) <=> AMP + Diphosphate + L-Cysteinyl-tRNA(Cys) (R03650, EC 6.1.1.16). Catalysed by cysteinyl-tRNA synthetase: cysS (NCTC11636_02045).
  Glutaminyl-tRNA => L-Glutamyl-tRNA(Gln). Glutaminyl-tRNA + L-Glutamate + Orthophosphate + ADP <=> L-Glutamyl-tRNA(Gln) + L-Glutamine + ATP + H2O (R03905, EC 6.3.5.7). Catalysed by aspartyl-tRNA(Asn)/glutamyl-tRNA(Gln) amidotransferase subunit A: gatA; aspartyl-tRNA(Asn)/glutamyl-tRNA(Gln) amidotransferase subunit B: gatB; aspartyl-tRNA(Asn)/glutamyl-tRNA(Gln) amidotransferase subunit C: gatC.
  Glycine => Glycyl-tRNA(Gly). ATP + Glycine + tRNA(Gly) <=> AMP + Diphosphate + Glycyl-tRNA(Gly) (R03654, EC 6.1.1.14). Catalysed by glycyl-tRNA synthetase: glyQS (NCTC11636_00569).
  L-Histidine => L-Histidyl-tRNA(His). ATP + L-Histidine + tRNA(His) <=> AMP + Diphosphate + L-Histidyl-tRNA(His) (R03655, EC 6.1.1.21). Catalysed by histidyl-tRNA synthetase: hisS (NCTC11636_00284).
  L-Isoleucine => L-Isoleucyl-tRNA(Ile). ATP + L-Isoleucine + tRNA(Ile) <=> AMP + Diphosphate + L-Isoleucyl-tRNA(Ile) (R03656, EC 6.1.1.5). Catalysed by isoleucyl-tRNA synthetase: ileS (NCTC11636_00823).
  L-Leucine => L-Leucyl-tRNA. ATP + L-Leucine + tRNA(Leu) <=> AMP + Diphosphate + L-Leucyl-tRNA (R03657, EC 6.1.1.4). Catalysed by leucyl-tRNA synthetase: leuS (NCTC11636_00162).
  L-Lysine => L-Lysyl-tRNA. ATP + L-Lysine + tRNA(Lys) <=> AMP + Diphosphate + L-Lysyl-tRNA (R03658, EC 6.1.1.6). Catalysed by lysyl-tRNA synthetase, class II: lysX_1 (NCTC11636_01228), lysX_2 (NCTC11636_02638).
  L-Methionine => L-Methionyl-tRNA. ATP + L-Methionine + tRNA(Met) <=> AMP + Diphosphate + L-Methionyl-tRNA (R03659, EC 6.1.1.10). Catalysed by methionyl-tRNA synthetase: metG (NCTC11636_02131).
  L-Methionyl-tRNA + 10-Formyltetrahydrofolate <=> Tetrahydrofolate + N-Formylmethionyl-tRNA (R03940, EC 2.1.2.9). Catalysed by methionyl-tRNA formyltransferase: fmt (NCTC11636_00335).
  L-Phenylalanine => L-Phenylalanyl-tRNA(Phe). ATP + L-Phenylalanine + tRNA(Phe) <=> AMP + Diphosphate + L-Phenylalanyl-tRNA(Phe) (R03660, EC 6.1.1.20). Catalysed by phenylalanyl-tRNA synthetase alpha chain: pheS (NCTC11636_00674); phenylalanyl-tRNA synthetase beta chain: pheT (NCTC11636_00673).
  L-Proline => L-Prolyl-tRNA(Pro). ATP + L-Proline + tRNA(Pro) <=> AMP + Diphosphate + L-Prolyl-tRNA(Pro) (R03661, EC 6.1.1.15). Catalysed by prolyl-tRNA synthetase: proS (NCTC11636_00767).
  L-Serine => L-Seryl-tRNA(Ser). ATP + L-Serine + tRNA(Ser) <=> AMP + Diphosphate + L-Seryl-tRNA(Ser) (R03662, EC 6.1.1.11). Catalysed by seryl-tRNA synthetase: serS (NCTC11636_01568).
  L-Threonine => L-Threonyl-tRNA(Thr). ATP + L-Threonine + tRNA(Thr) <=> AMP + Diphosphate + L-Threonyl-tRNA(Thr) (R03663, EC 6.1.1.3). Catalysed by threonyl-tRNA synthetase: thrS (NCTC11636_00262).
  L-Tryptophan => L-Tryptophanyl-tRNA(Trp). ATP + L-Tryptophan + tRNA(Trp) <=> AMP + Diphosphate + L-Tryptophanyl-tRNA(Trp) (R03664, EC 6.1.1.2). Catalysed by tryptophanyl-tRNA synthetase: trpS2 (NCTC11636_02542).
  L-Valine => L-Valyl-tRNA(Val). ATP + L-Valine + tRNA(Val) <=> AMP + Diphosphate + L-Valyl-tRNA(Val) (R03665, EC 6.1.1.9). Catalysed by valyl-tRNA synthetase: valS (NCTC11636_00838).
  L-Aspartate => L-Aspartyl-tRNA(Asp). tRNA(Asp) + L-Aspartate + ATP <=> L-Aspartyl-tRNA(Asp) + Diphosphate + AMP (R05577, EC 6.1.1.12). Catalysed by aspartyl-tRNA synthetase: aspS (NCTC11636_00294).
  L-Glutamate => L-Glutamyl-tRNA(Glu). tRNA(Glu) + L-Glutamate + ATP <=> L-Glutamyl-tRNA(Glu) + Diphosphate + AMP (R05578, EC 6.1.1.17). Catalysed by glutamyl-tRNA synthetase: gltX (NCTC11636_00042).
  L-Serine => L-Seryl-tRNA(Sec). ATP + L-Serine + tRNA(Sec) <=> AMP + Diphosphate + L-Seryl-tRNA(Sec) (R08218, EC 6.1.1.11). Catalysed by seryl-tRNA synthetase: serS.

[Other genes on the map]
  NCTC11636_00141: tRNA-Ala [K14218]
  NCTC11636_00142: tRNA-Ala [K14218]
  NCTC11636_01700: tRNA-Ala [K14218]
  NCTC11636_02112: tRNA-Ala [K14218]
  NCTC11636_01556: tRNA-Arg [K14219]
  NCTC11636_02101: tRNA-Arg [K14219]
  NCTC11636_02481: tRNA-Arg [K14219]
  NCTC11636_02627: tRNA-Arg [K14219]
  NCTC11636_00188: tRNA-Asn [K14220]
  NCTC11636_01369: tRNA-Asp [K14221]
  NCTC11636_00427: tRNA-Cys [K14222]
  NCTC11636_00044: tRNA-Gln [K14223]
  NCTC11636_02164: tRNA-Gln [K14223]
  NCTC11636_00045: tRNA-Glu [K14224]
  NCTC11636_00046: tRNA-Glu [K14224]
  NCTC11636_00047: tRNA-Glu [K14224]
  NCTC11636_01368: tRNA-Glu [K14224]
  NCTC11636_00258: tRNA-Gly [K14225]
  NCTC11636_00428: tRNA-Gly [K14225]
  NCTC11636_00857: tRNA-Gly [K14225]
  NCTC11636_01448: tRNA-Gly [K14225]
  NCTC11636_02625: tRNA-His [K14226]
  NCTC11636_00203: tRNA-Ile [K14227]
  NCTC11636_01702: tRNA-Ile [K14227]
  NCTC11636_00021: tRNA-Leu [K14228]
  NCTC11636_00206: tRNA-Leu [K14228]
  NCTC11636_00449: tRNA-Leu [K14228]
  NCTC11636_00484: tRNA-Leu [K14228]
  NCTC11636_01684: tRNA-Ser [K14228]
  NCTC11636_00025: tRNA-Lys [K14229]
  NCTC11636_00026: tRNA-Lys [K14229]
  NCTC11636_01287: tRNA-Lys [K14229]
  NCTC11636_02324: tRNA-Met [K14230]
  NCTC11636_02559: tRNA-Met [K14230]
  NCTC11636_01370: tRNA-Phe [K14231]
  NCTC11636_00401: tRNA-Pro [K14232]
  NCTC11636_00856: tRNA-Pro [K14232]
  NCTC11636_01896: tRNA-Pro [K14232]
  NCTC11636_01558: tRNA-Ser [K14233]
  NCTC11636_01559: tRNA-Ser [K14233]
  NCTC11636_01850: tRNA-Ser [K14233]
  NCTC11636_01866: tRNA-Ser [K14233]
  NCTC11636_01943: tRNA-Thr [K14234]
  NCTC11636_02062: tRNA-Thr [K14234]
  NCTC11636_02323: tRNA-Thr [K14234]
  NCTC11636_01154: tRNA-Trp [K14235]
  NCTC11636_02322: tRNA-Tyr [K14236]
  NCTC11636_00197: tRNA-Val [K14237]
  NCTC11636_00259: tRNA-Val [K14237]
  NCTC11636_00426: tRNA-Val [K14237]
  NCTC11636_00429: tRNA-Val [K14237]
